# Predicted complex PRSS22-VPS4B-VPS9D1
Organism: Homo sapiens
Complex Portal accession: CPX-13899

Components:
VPS4B (Vacuolar protein sorting-associated protein 4B, UniProt O75351)
PRSS22 (Brain-specific serine protease 4, UniProt Q9GZN4)
VPS9D1 (VPS9 domain-containing protein 1, UniProt Q9Y2B5)

hu.MAP: huMAP3_06462.1
Evidence: machine learning method evidence used in automatic assertion (ECO:0008004)